Transport, extracellular in Bacteroides faecis ERR2221133
Subsystem of AGORA2 Bacteroides faecis ERR2221133, a genome-scale metabolic model of Bacteroides faecis ERR2221133, version 2.01. It holds 4 reactions.

reaction | equation | compartment | EC | gene rule | PMID
Benzamide diffusion extracellular to periplasm | Benzamide [extracellular space] <=> Benzamide [periplasm] | several | - | - | -
cholesterol diffusion extracellular to periplasm | cholesterol [extracellular space] <=> cholesterol [periplasm] | several | - | - | -
Orotate diffusion extracellular to periplasm | Orotate [extracellular space] <=> Orotate [periplasm] | several | - | - | -
Pyridoxal 5-phosphate diffusion extracellular to periplasm | Pyridoxal 5-phosphate [extracellular space] <=> Pyridoxal 5-phosphate [periplasm] | several | - | - | -